# Other glycan degradation - Ruania suaedae
KEGG pathway rsua00511
Organism: Ruania suaedae (Prokaryotes > Bacteria > Actinomycetota > Ruania)
Genes are placed on KEGG's reference pathway by orthology. The organism may not use every step.
Class: Metabolism > Glycan biosynthesis and metabolism

[Genes]
* LQF12_12705: DUF4981 domain-containing protein [K01190; EC 3.2.1.23]
* LQF12_15400: DUF4981 domain-containing protein [K01190; EC 3.2.1.23]
* LQF12_03870: beta-N-acetylhexosaminidase [K12373; EC 3.2.1.52]
* LQF12_04550: glycosyl hydrolase-related protein [K01191; EC 3.2.1.24]
* LQF12_07825: glycosyl hydrolase-related protein [K01191; EC 3.2.1.24]
* LQF12_07845: alpha-mannosidase [K01191; EC 3.2.1.24]
* LQF12_14665: glycoside hydrolase family 2 protein [K01192; EC 3.2.1.25]
* LQF12_01065: hypothetical protein [K01192; EC 3.2.1.25]
* LQF12_15030: alpha-L-fucosidase [K01206; EC 3.2.1.51]
* LQF12_00955: alpha-L-fucosidase [K01206; EC 3.2.1.51]
* LQF12_03055: alpha-L-fucosidase [K01206; EC 3.2.1.51]
* LQF12_12730: glycoside hydrolase family 95 protein [K15923; EC 3.2.1.51]
* LQF12_15380: glycoside hydrolase family 95 protein [K15923; EC 3.2.1.51]
* LQF12_15620: glycoside hydrolase family 95 protein [K15923; EC 3.2.1.51]
